A KEGG organism pathway
Organism: Desulfovibrio subterraneus (Prokaryotes > Bacteria > Thermodesulfobacteriota > Desulfovibrio)
Derived from the reference map by orthology, which does not show that the pathway is active here.

## Reactions
* (Z)-But-2-ene-1,2,3-tricarboxylate <=> (2S,3R)-3-Hydroxybutane-1,2,3-tricarboxylate. (2S,3R)-3-Hydroxybutane-1,2,3-tricarboxylate <=> (Z)-But-2-ene-1,2,3-tricarboxylate + H2O (R04425, EC 4.2.1.99). Catalysed by aconitate hydratase A / 2-methylisocitrate dehydratase: LN040_05620.
* Propanoyl-CoA <=> Propionyladenylate. Propionyladenylate + CoA <=> AMP + Propanoyl-CoA (R00926, EC 6.2.1.1). Catalysed by acetyl-CoA synthetase: LN040_00015, acs (LN040_06115), acs (LN040_14355).
* Propionyladenylate <=> Propanoate. ATP + Propanoate <=> Diphosphate + Propionyladenylate (R01354, EC 6.2.1.1). Catalysed by acetyl-CoA synthetase: LN040_00015, acs.
* Propanoate <=> Propanoyl-CoA. ATP + Propanoate + CoA <=> ADP + Orthophosphate + Propanoyl-CoA (R00920, EC 6.2.1.13). Catalysed by acetate---CoA ligase (ADP-forming): LN040_01995.
* Propanoyl phosphate <=> Propanoyl-CoA. Propanoyl-CoA + Orthophosphate <=> Propanoyl phosphate + CoA (R00921, EC 2.3.1.8). Catalysed by phosphate acetyltransferase: pta (LN040_09390).
* Enzyme N6-(dihydrolipoyl)lysine => Enzyme N6-(lipoyl)lysine. Enzyme N6-(dihydrolipoyl)lysine + NAD+ <=> Enzyme N6-(lipoyl)lysine + NADH + H+ (R07618, EC 1.8.1.4). Catalysed by dihydrolipoyl dehydrogenase: LN040_01915, lpdA (LN040_10850).
* Propanoate <=> Propanoyl phosphate. ATP + Propanoate <=> ADP + Propanoyl phosphate (R01353, EC 2.7.2.1). Catalysed by acetate kinase: LN040_09395.
* Acetyl-CoA => Malonyl-CoA. ATP + Acetyl-CoA + HCO3- <=> ADP + Orthophosphate + Malonyl-CoA (R00742, EC 6.4.1.2). Catalysed by acetyl-CoA carboxylase carboxyl transferase subunit alpha: LN040_00455.
* Succinate <=> Succinyl-CoA. ATP + Succinate + CoA <=> ADP + Orthophosphate + Succinyl-CoA (R00405, EC 6.2.1.5). Catalysed by succinyl-CoA synthetase alpha subunit: sucD (LN040_01260).
* Methylglyoxal => Hydroxyacetone. Methylglyoxal + NADPH + H+ <=> Hydroxyacetone + NADP+ (R02528, EC 1.1.1.-). Catalysed by NADP-dependent alcohol dehydrogenase: LN040_08820, LN040_09165.

Name of this pathway: Propanoate metabolism - Desulfovibrio subterraneus
KEGG pathway dsb00640
Class: Metabolism > Carbohydrate metabolism
